UMP biosynthesis via salvage pathway in Alteromonas aestuariivivens

Class: Pyrimidine metabolism. Proteins placed by automatic annotation (unreviewed entries).

Sub-pathway: UMP from uracil
Step 1 of 1: uracil phosphoribosyltransferase (EC 2.4.2.9). Genes: upp (DXV75_13400, A0A3D8M4T7)
  UMP + diphosphate = 5-phospho-alpha-D-ribose 1-diphosphate + uracil [RHEA:13017]

Sub-pathway: UMP from uridine
Step 1 of 1: uridine/cytidine kinase (EC 2.7.1.48). Genes: DXV75_15980 (A0A3D8M4J4)
  uridine + ATP = UMP + ADP + H(+) [RHEA:16825]
  cytidine + ATP = CMP + ADP + H(+) [RHEA:24674]
